# Carbon fixation pathways in prokaryotes - Chlamydophila parapsittaci
KEGG pathway cpaa00720
Organism: Chlamydophila parapsittaci (Prokaryotes > Bacteria > Chlamydiota > Chlamydia)
Derived from the reference map by orthology, which does not show that the pathway is active here.
Only part of this genome's gene assignments is listed here.
Class: Metabolism > Energy metabolism

Reactions
Acetyl-CoA => Malonyl-CoA. ATP + Acetyl-CoA + HCO3- <=> ADP + Orthophosphate + Malonyl-CoA (R00742, EC 6.4.1.2). Catalysed by acetyl-CoA carboxylase, biotin carboxylase subunit: accC (FI836_00420); acetyl-CoA carboxylase carboxyl transferase subunit beta: FI836_04465; acetyl-CoA carboxylase biotin carboxyl carrier protein: accB (FI836_00415).
Succinate <=> Fumarate. Quinone + Succinate <=> Hydroquinone + Fumarate (R02164, EC 1.3.5.1). Catalysed by succinate dehydrogenase flavoprotein subunit: sdhA (FI836_02460); succinate dehydrogenase iron-sulfur subunit: sdhB (FI836_02455).
Fumarate <=> (S)-Malate. (S)-Malate <=> Fumarate + H2O (R01082, EC 4.2.1.2). Catalysed by fumarate hydratase, class II: fumC (FI836_01320).
Oxaloacetate => (S)-Malate. (S)-Malate + NAD+ <=> Oxaloacetate + NADH + H+ (R00342, EC 1.1.1.37). Catalysed by malate dehydrogenase: FI836_01245.
Succinate => Succinyl-CoA. ATP + Succinate + CoA <=> ADP + Orthophosphate + Succinyl-CoA (R00405, EC 6.2.1.5). Catalysed by succinyl-CoA synthetase alpha subunit: sucD (FI836_01510); succinyl-CoA synthetase beta subunit: sucC (FI836_01515).
10-Formyltetrahydrofolate => 5,10-Methenyltetrahydrofolate. 5,10-Methenyltetrahydrofolate + H2O <=> 10-Formyltetrahydrofolate + H+ (R01655, EC 3.5.4.9). Catalysed by methylenetetrahydrofolate dehydrogenase (NADP+) / methenyltetrahydrofolate cyclohydrolase: folD (FI836_04995).
5,10-Methenyltetrahydrofolate => 5,10-Methylenetetrahydrofolate. 5,10-Methylenetetrahydrofolate + NADP+ <=> 5,10-Methenyltetrahydrofolate + NADPH (R01220, EC 1.5.1.5). Catalysed by methylenetetrahydrofolate dehydrogenase (NADP+) / methenyltetrahydrofolate cyclohydrolase: folD.
